A KEGG organism pathway
Organism: Conchiformibius steedae (Prokaryotes > Bacteria > Betaproteobacteria > Conchiformibius)
Projected from a reference pathway through KEGG orthologs, so not all of it need apply to this organism.
Only part of this genome's gene assignments is listed here.

## Reactions
Palmitoyl-CoA => Hexadecanoic acid. Palmitoyl-CoA + H2O <=> CoA + Hexadecanoic acid (R01274, EC 3.1.2.2, 3.1.2.-). Catalysed by acyl-CoA thioesterase I: H3L98_02935.

This pathway is Biosynthesis of unsaturated fatty acids - Conchiformibius steedae.
KEGG pathway cste01040
Class: Metabolism > Lipid metabolism
